Pathway: Acarbose and validamycin biosynthesis - Ralstonia nicotianae
KEGG pathway rnc00525
Organism: Ralstonia nicotianae (Prokaryotes > Bacteria > Betaproteobacteria > Ralstonia)
Genes are placed on KEGG's reference pathway by orthology. The organism may not use every step.
Class: Metabolism > Biosynthesis of other secondary metabolites

## Reactions
  D-Glucose 1-phosphate => dTDP-glucose. dTTP + D-Glucose 1-phosphate <=> Diphosphate + dTDP-glucose (R02328, EC 2.7.7.24). Catalysed by glucose-1-phosphate thymidylyltransferase: rfbA (GO999_13165).
  dTDP-glucose => dTDP-4-oxo-6-deoxy-D-glucose. dTDP-glucose <=> dTDP-4-oxo-6-deoxy-D-glucose + H2O (R06513, EC 4.2.1.46). Catalysed by dTDP-glucose 4,6-dehydratase: rfbB (GO999_13175).
